Organism: Oryza alta
Source: MapMan bin assignment (PLAZA 5.0)

Genes assigned to this bin (3):
- GWHGAZTO015480
- GWHGAZTO090657
- GWHGAZTO043009

MapMan bin: Photosynthesis > photophosphorylation > photosystem I > assembly and maintenance > assembly factor (PPD1)
Identifier: 1.1.4.3.2
Parent bin: Photosynthesis > photophosphorylation > photosystem I > assembly and maintenance
